Glyoxylate cycle in Deinococcus marmoris

Class: Carbohydrate metabolism. Proteins placed by automatic annotation (unreviewed entries).

Sub-pathway: (S)-malate from isocitrate
Step 2 of 2: malate synthase (EC 2.3.3.9). Genes: BOO71_0005923 (A0A1U7NZD3)
  glyoxylate + acetyl-CoA + H2O = (S)-malate + CoA + H(+) [RHEA:18181]
